2803918.3 (emmamglass/ProbioticsAndWomensHealth): Pyruvate metabolism
Organism: Marinobacter mangrovi
17 reactions and 35 genes.
The model file names no subsystems; reactions are grouped by the subsystem or pathway that their identifiers have in BiGG, VMH, KEGG or MetaCyc, so a group may be only a fragment of its pathway.
Gene identifiers with a prefix, such as cthi:THC_1368, appear to be sequence matches in KEGG and can belong to other species.

reaction | equation | compartment | EC | gene rule | PMID
rxn33079_c: Glyoxalase Ii | (R)-S-Lactoylglutathione + H2O <-> D-Lactate + GSH + H+ | cytosol | 3.1.2.6 | haxi:HAALTHF_35130n or cthi:THC_1368 or plen:EIM92_12925 or msq:BKP64_05115 or pzu:PHZ_c1902 | -
rxn38132_c: (R)-S-Lactoylglutathione methylglyoxal-lyase (isomerizing) | (R)-S-Lactoylglutathione <-> GSH + 2-Oxopropanal | cytosol | 4.4.1.5 | haxi:HAALTHF_01000n or bme:BMEI0164 or fha:CDV26_05810 or cmai:BFX80_10780 or hti:HTIA_2056 or mari:ACP86_04655 or stp:Strop_1957 or bme:BMEII0415 or mlq:ASQ50_04050 | -
rxn33207_c: D-Lactaldehyde Dehydrogenase | D-Lactaldehyde + NAD <-> 2-Oxopropanal + NADH + H+ | cytosol | 1.1.1.21, 1.1.1.78, 1.1.1.79 | mpq:ABA45_14205 or actn:L083_2737 | -
rxn35452_c: L-Lactate Dehydrogenase (Ferricytochrome) | L-Lactate + 2 Cytochrome c3+ <-> Pyruvate + 2 H+ + 2 Cytochrome c2+ | cytosol | 1.1.2.3 | spiu:SPICUR_03650 | -
rxn27983_c: Malate Dehydrogenase (Oxaloacetate Decarboxylating) (Nadp+) | NADP + L-Malate <-> NADPH + CO2 + Pyruvate | cytosol | 1.1.1.40 | maq:Maqu_0824 | -
rxn02253_c: Pyruvate:Ubiquinone Oxidoreductase | Ferricytochrome b1 + H2O + Pyruvate <-> Ferrocytochrome b1 + CO2 + Acetate + 2 H+ | cytosol | 1.2.5.1 | saln:SALB1_0579 | -
rxn32413_c: ATP:acetate adenylyltransferase | ATP + Acetate -> Acetyl adenylate + PPi | cytosol | 6.2.1.1 | mara:D0851_17815 or dex:HWD60_19745 or ncu:F0U83_14635 | -
rxn33484_c: Acetyl Adenylate:Coa Acetyltransferase | CoA + Acetyl adenylate <-> AMP + Acetyl-CoA + H+ | cytosol | 6.2.1.1 | mara:D0851_17815 or dex:HWD60_19745 or ncu:F0U83_14635 | -
rxn34244_c: Malate Synthase | H2O + Acetyl-CoA + Glyoxalate -> CoA + H+ + L-Malate | cytosol | 2.3.3.9, 4.1.3.2 | mhc:MARHY1458 | -
rxn00935_c: (S)-Malate:(acceptor) oxidoreductase | FAD + L-Malate <-> Oxaloacetate + FADH2 | cytosol | 1.1.5.4 | msq:BKP64_05870 or maq:Maqu_3398 | -
rxn00162_c: Oxaloacetate Carboxy-Lyase (Pyruvate-Forming) | Oxaloacetate + H+ -> CO2 + Pyruvate | cytosol | 1.1.1.38, 1.1.1.40, 4.1.1.112 | mad:HP15_1330 or maq:Maqu_0971 or mme:Marme_2883 | -
rxn01667_c: NTP:pyruvate O2-phosphotransferase | NTP + Pyruvate <-> NDP + Phosphoenolpyruvate + H+ | cytosol | 2.7.1.40 | mad:HP15_2176 | -
rxn32421_c: Phosphoenolpyruvate Carboxylase | H2O + CO2 + Phosphoenolpyruvate <-> Phosphate + Oxaloacetate + H+ | cytosol | 4.1.1.31 | maq:Maqu_2234 | -
rxn33266_c: ATP:pyruvate, water phosphotransferase | H2O + ATP + Pyruvate -> Phosphate + AMP + Phosphoenolpyruvate + 3 H+ | cytosol | 2.7.9.2 | msx:AU14_14690 | -
rxn37872_c: 'malic' enzyme | NAD + L-Malate <-> NADH + CO2 + Pyruvate | cytosol | 1.1.1.38, 1.1.1.39 | cyi:CBM981_0512 or halo:BWR19_02155 | -
rxn00677_c: Acetyl-CoA:propanoate CoA-transferase | Acetyl-CoA + Propionate <-> Acetate + Propionyl-CoA | cytosol | 2.8.3.1 | hahe:ENC22_19005 | -
rxn34196_c: Acylphosphatase | H2O + Acetylphosphate -> Phosphate + Acetate + H+ | cytosol | 3.6.1.7 | lal:AT746_09245 | -

Genes: haxi:HAALTHF_35130n, cthi:THC_1368, plen:EIM92_12925, msq:BKP64_05115, pzu:PHZ_c1902, mad:HP15_1330, maq:Maqu_0971, mme:Marme_2883, mpq:ABA45_14205, actn:L083_2737, mhc:MARHY1458, haxi:HAALTHF_01000n, bme:BMEI0164, fha:CDV26_05810, cmai:BFX80_10780, hti:HTIA_2056, mari:ACP86_04655, stp:Strop_1957, bme:BMEII0415, mlq:ASQ50_04050, spiu:SPICUR_03650, maq:Maqu_0824, mara:D0851_17815, dex:HWD60_19745, ncu:F0U83_14635, hahe:ENC22_19005, maq:Maqu_2234, saln:SALB1_0579, mad:HP15_2176, msx:AU14_14690, msq:BKP64_05870, maq:Maqu_3398, cyi:CBM981_0512, halo:BWR19_02155, lal:AT746_09245